One subsystem of Oribacterium_sp._NK2B42_[OrispNK2B42_FD]-draft (thh32/MiMiC2), a genome-scale metabolic model of Oribacterium sp. NK2B42: 33 reactions and 1 gene.

reaction | equation | compartment | EC | gene rule | PMID
Butanoate:CoA ligase (AMP-forming) | ATP + CoA + Butyrate => PPi + H+ + AMP + Butyryl-CoA | cytosol | 6.2.1.3 | scaffold00019_19431_17932 | -
Palmitate:CoA ligase (AMP-forming) | ATP + CoA + Palmitate => PPi + H+ + AMP + Palmitoyl-CoA | cytosol | 6.2.1.3 | scaffold00019_19431_17932 | -
FACOAL140(ISO) | ATP + CoA + fa1 => PPi + AMP + fa1coa | cytosol | 6.2.1.3 | scaffold00019_19431_17932 | -
FACOAL150(anteiso) | ATP + CoA + fa4 => PPi + AMP + fa4coa | cytosol | 6.2.1.3 | scaffold00019_19431_17932 | -
FACOAL150(ISO) | ATP + CoA + fa3 => PPi + AMP + fa3coa | cytosol | 6.2.1.3 | scaffold00019_19431_17932 | -
FACOAL160(ISO) | ATP + CoA + fa6 => PPi + AMP + fa6coa | cytosol | 6.2.1.3 | scaffold00019_19431_17932 | -
FACOAL170(anteiso) | ATP + CoA + fa12 => PPi + AMP + fa12coa | cytosol | 6.2.1.3 | scaffold00019_19431_17932 | -
FACOAL170(ISO) | ATP + CoA + fa11 => PPi + AMP + fa11coa | cytosol | 6.2.1.3 | scaffold00019_19431_17932 | -
acyl-coenzyme A ligase | ATP + CoA + Myristic acid => PPi + H+ + AMP + Myristoyl-CoA | cytosol | 6.2.1.3 | scaffold00019_19431_17932 | -
fatty-acid-CoA ligase (decanoate transport via vectoral Co-A coupling) | ATP [cytosol] + CoA [cytosol] + H+ [extracellular space] + Decanoate [extracellular space] => PPi [cytosol] + 2 H+ [cytosol] + AMP [cytosol] + Decanoyl-CoA [cytosol] | several | 6.2.1.3 | scaffold00019_19431_17932 | -
fatty-acid-CoA ligase (dodecanoate transport via vectoral Co-A coupling) | ATP [cytosol] + CoA [cytosol] + H+ [extracellular space] + ddca [extracellular space] => PPi [cytosol] + 2 H+ [cytosol] + AMP [cytosol] + Lauroyl-CoA [cytosol] | several | 6.2.1.3 | scaffold00019_19431_17932 | -
fatty-acid-CoA ligase (tetradecanoate transport via vectoral Co-A coupling) | ATP [cytosol] + CoA [cytosol] + H+ [extracellular space] + Myristic acid [extracellular space] => PPi [cytosol] + 2 H+ [cytosol] + AMP [cytosol] + Myristoyl-CoA [cytosol] | several | 6.2.1.3 | scaffold00019_19431_17932 | -
fatty-acid-CoA ligase (tetradecenoate transport via vectoral Co-A coupling) | ATP [cytosol] + CoA [cytosol] + H+ [extracellular space] + tetradecenoate [extracellular space] => PPi [cytosol] + H+ [cytosol] + AMP [cytosol] + Tetradecenoyl-CoA [cytosol] | several | 6.2.1.3 | scaffold00019_19431_17932 | -
fatty-acid-CoA ligase (hexadecanoate transport via vectoral Co-A coupling) | ATP [cytosol] + CoA [cytosol] + H+ [extracellular space] + Palmitate [extracellular space] => PPi [cytosol] + 2 H+ [cytosol] + AMP [cytosol] + Palmitoyl-CoA [cytosol] | several | 6.2.1.3 | scaffold00019_19431_17932 | -
fatty-acid-CoA ligase (hexadecenoate transport via vectoral Co-A coupling) | ATP [cytosol] + CoA [cytosol] + H+ [extracellular space] + hexadecenoate [extracellular space] => PPi [cytosol] + H+ [cytosol] + AMP [cytosol] + Hexadecenoyl-CoA [cytosol] | several | 6.2.1.3 | scaffold00019_19431_17932 | -
fatty-acid-CoA ligase (octadecanoate transport via vectoral Co-A coupling) | ATP [cytosol] + CoA [cytosol] + H+ [extracellular space] + ocdca [extracellular space] => PPi [cytosol] + 2 H+ [cytosol] + AMP [cytosol] + strcoa [cytosol] | several | 6.2.1.3 | scaffold00019_19431_17932 | -
fatty-acid-CoA ligase (octadecenoate transport via vectoral Co-A coupling) | ATP [cytosol] + CoA [cytosol] + H+ [extracellular space] + octadecenoate [extracellular space] => PPi [cytosol] + H+ [cytosol] + AMP [cytosol] + Octadecenoyl-CoA [cytosol] | several | 6.2.1.3 | scaffold00019_19431_17932 | -
fatty-acid-CoA ligase (hexanoate transport via vectoral Co-A coupling) | ATP [cytosol] + CoA [cytosol] + H+ [extracellular space] + Hexanoate [extracellular space] => PPi [cytosol] + 2 H+ [cytosol] + AMP [cytosol] + Hexanoyl-CoA [cytosol] | several | 6.2.1.3 | scaffold00019_19431_17932 | -
fatty-acid-CoA ligase (octanoate transport via vectoral Co-A coupling) | ATP [cytosol] + CoA [cytosol] + H+ [extracellular space] + octanoate [extracellular space] => PPi [cytosol] + 2 H+ [cytosol] + AMP [cytosol] + Octanoyl-CoA [cytosol] | several | 6.2.1.3 | scaffold00019_19431_17932 | -
octanoyl-CoA ligase | ATP + CoA + octanoate => PPi + H+ + AMP + Octanoyl-CoA | cytosol | 6.2.1.3 | scaffold00019_19431_17932 | -
fatty-acid--CoA ligase (octadecynoate) | ATP + CoA + octadecynoate => PPi + AMP + Octadecynoyl-CoA | cytosol | 6.2.1.3 | scaffold00019_19431_17932 | -
acyl-coenzyme A ligase | ATP + CoA + ocdca => PPi + H+ + AMP + strcoa | cytosol | 6.2.1.3 | scaffold00019_19431_17932 | -
acyl-coenzyme A ligase | ATP + CoA + ddca => PPi + H+ + AMP + Lauroyl-CoA | cytosol | 6.2.1.3 | scaffold00019_19431_17932 | -
fatty-acid--CoA ligase (decanoate), peroxisomal | ATP + CoA + Decanoate => PPi + H+ + AMP + Decanoyl-CoA | cytosol | 6.2.1.3 | scaffold00019_19431_17932 | -
fatty-acid--CoA ligase (Iso-C16:1) | ATP + CoA + Fatty acid (Iso-C16:1) <=> PPi + H+ + AMP + Iso-C16:1 CoA | cytosol | 6.2.1.3 | scaffold00019_19431_17932 | -
fatty-acid--CoA ligase (anteiso-C17:1) | ATP + CoA + Fatty acid (Anteiso-C17:1) <=> PPi + H+ + AMP + Anteiso-C17:1 CoA | cytosol | 6.2.1.3 | scaffold00019_19431_17932 | -
fatty-acid--CoA ligase (Iso-C17:1) | ATP + CoA + Fatty acid (Iso-C17:1) <=> PPi + H+ + AMP + Iso-C17:1 CoA | cytosol | 6.2.1.3 | scaffold00019_19431_17932 | -
fatty-acid--CoA ligase (Iso-C14:0) | ATP + CoA + fa1 => PPi + AMP + Iso-C14:0 CoA | cytosol | 6.2.1.3 | scaffold00019_19431_17932 | -
fatty-acid--CoA ligase (anteiso-C15:0) | ATP + CoA + fa4 => PPi + AMP + Anteiso-C15:0 CoA | cytosol | 6.2.1.3 | scaffold00019_19431_17932 | -
fatty-acid--CoA ligase (Iso-C15:0) | ATP + CoA + fa3 => PPi + AMP + Iso-C15:0 CoA | cytosol | 6.2.1.3 | scaffold00019_19431_17932 | -
fatty-acid--CoA ligase (Iso-C16:0) | ATP + CoA + fa6 => PPi + AMP + Iso-C16:0 CoA | cytosol | 6.2.1.3 | scaffold00019_19431_17932 | -
fatty-acid--CoA ligase (Iso-C17:0) | ATP + CoA + fa11 => PPi + AMP + Iso-C17:0 CoA | cytosol | 6.2.1.3 | scaffold00019_19431_17932 | -
acyl coa transferase (c18:1(c9)) | ATP + CoA + Oleate => PPi + H+ + AMP + cis-octadec-9-enoyl-coa | cytosol | 6.2.1.3 | scaffold00019_19431_17932 | -

Subsystem: octane oxidation